3-hydroxyisobutyryl-CoA hydrolase, mitochondrial (Hibch, UniProt Q5XIE6)

Organism: Rattus norvegicus
EC: 3.1.2.4

Function:
Hydrolyzes 3-hydroxyisobutyryl-CoA (HIBYL-CoA), a saline catabolite. Has high activity toward isobutyryl-CoA. Could be an isobutyryl-CoA dehydrogenase that functions in valine catabolism. Also hydrolyzes 3-hydroxypropanoyl-CoA (By similarity).

Reactions catalysed:
(S)-3-Hydroxyisobutyryl-CoA + Water => (S)-3-Hydroxyisobutyric acid + Coenzyme A
3-Hydroxypropionyl-CoA + Water <=> Hydroxypropionic acid + Coenzyme A